Organism: Flavobacterium columnare ATCC 49512. Proteins placed by automatic annotation (unreviewed entries).

Sub-pathway: N(2)-acetyl-L-ornithine from L-glutamate
Step 3 of 4: N-acetyl-gamma-glutamyl-phosphate reductase (EC 1.2.1.38). Genes: argC (FCOL_08665, G8X9I3)
  N-acetyl-L-glutamate 5-semialdehyde + phosphate + NADP(+) = N-acetyl-L-glutamyl 5-phosphate + NADPH + H(+) [RHEA:21588]

Sub-pathway: carbamoyl phosphate from bicarbonate
Step 1 of 1: carbamoyl-phosphate synthase (glutamine-hydrolyzing) (EC 6.3.5.5). Genes: carA (FCOL_10940, G8X6F0)
  hydrogencarbonate + L-glutamine + 2 ATP + H2O = carbamoyl phosphate + L-glutamate + 2 ADP + phosphate + 2 H(+) [RHEA:18633]
  L-glutamine + H2O = L-glutamate + NH4(+) [RHEA:15889]

Sub-pathway: L-arginine from L-ornithine and carbamoyl phosphate
Step 3 of 3: argininosuccinate lyase (EC 4.3.2.1). Genes: FCOL_08640 (G8X9H8)
  2-(N(omega)-L-arginino)succinate = fumarate + L-arginine [RHEA:24020]

Not placed at a step:
Member: N-succinylornithine carbamoyltransferase (EC 2.1.3.11). Genes: argF' (FCOL_08655, G8X9I1)
  N(2)-succinyl-L-ornithine + carbamoyl phosphate = N(2)-succinyl-L-citrulline + phosphate + H(+) [RHEA:25884]
Other members. Genes: FCOL_08670 (G8X9I4)

Pathway: L-arginine biosynthesis (amino-acid biosynthesis) in Flavobacterium columnare ATCC 49512.
